Coenzyme metabolism > thiamine pyrophosphate biosynthesis > thiazole biosynthesis
Glycine max, MapMan bin assignment (PLAZA 5.0)

Identifier: 7.2.2
Parent bin: Coenzyme metabolism > thiamine pyrophosphate biosynthesis
Child terms with annotated genes: Coenzyme metabolism > thiamine pyrophosphate biosynthesis > thiazole biosynthesis > biosynthetic protein (Thi4) (4); Coenzyme metabolism > thiamine pyrophosphate biosynthesis > thiazole biosynthesis > hydoxyethylthiazole kinase (1)

Coenzyme metabolism > thiamine pyrophosphate biosynthesis > thiazole biosynthesis > biosynthetic protein (Thi4) (4):
LOC100788953 LOC100794288 SC-03 SC-04

Coenzyme metabolism > thiamine pyrophosphate biosynthesis > thiazole biosynthesis > hydoxyethylthiazole kinase (1):
- LOC100786113 (hydroxyethylthiazole kinase)
